One subsystem of 2480810.8 (emmamglass/ProbioticsAndWomensHealth), a genome-scale metabolic model of Pseudoxanthomonas winnipegensis: 6 reactions and 9 genes.
The model file names no subsystems; reactions are grouped by the subsystem or pathway that their identifiers have in BiGG, VMH, KEGG or MetaCyc, so a group may be only a fragment of its pathway.
Identifiers like psd:DSC_03465 are KEGG genes, often of other species, which seem to stand in for this genome's matching genes.

- 4-Methyl-5--2-phosphoethyl-thiazole + 4-Amino-2-methyl-5-diphosphomethylpyrimidine + H+ <-> PPi + Thiamine phosphate in the cytosol. Tmp-Ppase (EC 2.5.1.3), encoded by psd:DSC_03465 or buu:WS70_26405.
- Thiamine phosphate + H2O -> Thiamin + Phosphate + H+ in the cytosol. Rxnqt-4191.D (EC 3.1.3.-, 3.1.3.100, 3.1.3.2), encoded by bba:Bd3653 or psd:DSC_06510 or psd:DSC_00155 or psuu:Psuf_007680.
- H2O + TPP <-> Phosphate + H+ + Thiamine phosphate in the cytosol. Thiamin Diphosphate Phosphohydrolase (EC 3.6.1.15), encoded by psd:DSC_00155 or psuu:Psuf_007680.
- ATP + Thiamine phosphate -> ADP + TPP in the cytosol. ATP:thiamin-phosphate phosphotransferase (EC 2.7.4.16), encoded by psd:DSC_02810.
- Pyruvate + H+ + Glyceraldehyde3-phosphate -> CO2 + 1-deoxy-D-xylulose5-phosphate in the cytosol. 1-Deoxy-D-Xylulose-5-Phosphate Synthase (EC 2.2.1.7), encoded by psd:DSC_06285.
- Glycine -> Iminoglycine + 2 H+ in the cytosol. glycine oxidase (EC 1.4.3.19), encoded by saci:Sinac_7304.

Genes: bba:Bd3653, psd:DSC_06510, psd:DSC_00155, psuu:Psuf_007680, psd:DSC_02810, psd:DSC_03465, buu:WS70_26405, psd:DSC_06285, saci:Sinac_7304

Subsystem: Thiamine metabolism